Protoporphyrin-IX biosynthesis in Coraliomargarita sinensis

Class: Porphyrin-containing compound metabolism. Proteins placed by automatic annotation (unreviewed entries).

Sub-pathway: 5-aminolevulinate from L-glutamyl-tRNA(Glu)
Step 1 of 2: glutamyl-tRNA reductase (EC 1.2.1.70). Genes: hemA (DDZ13_05800, A0A317ZGB1)
  (S)-4-amino-5-oxopentanoate + tRNA(Glu) + NADP(+) = L-glutamyl-tRNA(Glu) + NADPH + H(+) [RHEA:12344]
Step 2 of 2: glutamate-1-semialdehyde 2,1-aminomutase (EC 5.4.3.8). Genes: hemL (DDZ13_09285, A0A317ZEN3)
  (S)-4-amino-5-oxopentanoate = 5-aminolevulinate [RHEA:14265]

Sub-pathway: coproporphyrinogen-III from 5-aminolevulinate
Step 1 of 4: porphobilinogen synthase (EC 4.2.1.24). Genes: DDZ13_13255 (A0A317ZDB8)
  2 5-aminolevulinate = porphobilinogen + 2 H2O + H(+) [RHEA:24064]
Step 4 of 4: uroporphyrinogen decarboxylase (EC 4.1.1.37). Genes: hemE (DDZ13_05740, A0A317ZI69)
  uroporphyrinogen III + 4 H(+) = coproporphyrinogen III + 4 CO2 [RHEA:19865]

Sub-pathway: protoporphyrinogen-IX from coproporphyrinogen-III (AdoMet route)
Step 1 of 1: coproporphyrinogen dehydrogenase (EC 1.3.98.3). Genes: hemN (DDZ13_00515, A0A317ZMB7)
  coproporphyrinogen III + 2 S-adenosyl-L-methionine = protoporphyrinogen IX + 2 5'-deoxyadenosine + 2 L-methionine + 2 CO2 [RHEA:15425]

Sub-pathway: protoporphyrinogen-IX from coproporphyrinogen-III (O2 route)
Step 1 of 1: coproporphyrinogen oxidase (EC 1.3.3.3). Genes: hemF (DDZ13_05735, A0A317ZGY3)
  coproporphyrinogen III + O2 + 2 H(+) = protoporphyrinogen IX + 2 CO2 + 2 H2O [RHEA:18257]
